Organism: Veillonella criceti. Proteins placed by automatic annotation (unreviewed entries).

Sub-pathway: D-glyceraldehyde 3-phosphate and beta-D-fructose 6-phosphate from D-ribose 5-phosphate and D-xylulose 5-phosphate (non-oxidative stage)
Step 2 of 3: transaldolase (EC 2.2.1.2). Genes: tal (NCTC12020_00890, A0A380NLG4)
  D-sedoheptulose 7-phosphate + D-glyceraldehyde 3-phosphate = D-erythrose 4-phosphate + beta-D-fructose 6-phosphate [RHEA:17053]

Sub-pathway: D-ribulose 5-phosphate from D-glucose 6-phosphate (oxidative stage)
Step 1 of 3: glucose-6-phosphate dehydrogenase (NADP(+)) (EC 1.1.1.49); glucose-6-phosphate dehydrogenase [NAD(P)(+)] (EC 1.1.1.363). Genes: zwf (NCTC12020_01842, A0A380NMJ8)
  D-glucose 6-phosphate + NADP(+) = 6-phospho-D-glucono-1,5-lactone + NADPH + H(+) [RHEA:15841]
Step 2 of 3: 6-phosphogluconolactonase (EC 3.1.1.31). Genes: pgl (NCTC12020_01843, A0A380NPW2)
  6-phospho-D-glucono-1,5-lactone + H2O = 6-phospho-D-gluconate + H(+) [RHEA:12556]
Step 3 of 3: phosphogluconate dehydrogenase (NADP(+)-dependent, decarboxylating) (EC 1.1.1.44). Genes: yqjI (NCTC12020_00934, A0A380NJU5)
  6-phospho-D-gluconate + NADP(+) = D-ribulose 5-phosphate + CO2 + NADPH [RHEA:10116]

Pathway: pentose phosphate pathway (carbohydrate degradation) in Veillonella criceti.
